L-arginine degradation via AST pathway in Pseudomonas trivialis

Class: Amino-acid degradation. Proteins placed by automatic annotation (unreviewed entries).

Sub-pathway: L-glutamate and succinate from L-arginine
Step 2 of 5: N-succinylarginine dihydrolase (EC 3.5.3.23). Genes: astB (AA957_21065, A0A0H5ABN5)
  N(2)-succinyl-L-arginine + 2 H2O + 2 H(+) = N(2)-succinyl-L-ornithine + 2 NH4(+) + CO2 [RHEA:19533]
Step 4 of 5: succinylglutamate-semialdehyde dehydrogenase (EC 1.2.1.71). Genes: astD (AA957_21060, A0A0H5AEL0)
  N-succinyl-L-glutamate 5-semialdehyde + NAD(+) + H2O = N-succinyl-L-glutamate + NADH + 2 H(+) [RHEA:10812]
Step 5 of 5: succinylglutamate desuccinylase (EC 3.5.1.96). Genes: astE (AA957_21075, A0A0H5AC09)
  N-succinyl-L-glutamate + H2O = L-glutamate + succinate [RHEA:15169]
